Organism: Caloramator mitchellensis. Proteins placed by automatic annotation (unreviewed entries).

Sub-pathway: L-leucine from 3-methyl-2-oxobutanoate
Step 4 of 4: branched-chain-amino-acid transaminase (EC 2.6.1.42). Genes: ilvE_2 (ABG79_01869, A0A0R3K0C0)
  L-isoleucine + 2-oxoglutarate = (S)-3-methyl-2-oxopentanoate + L-glutamate [RHEA:24801]
  L-valine + 2-oxoglutarate = 3-methyl-2-oxobutanoate + L-glutamate [RHEA:24813]
  L-leucine + 2-oxoglutarate = 4-methyl-2-oxopentanoate + L-glutamate [RHEA:18321]

Pathway: L-leucine biosynthesis (amino-acid biosynthesis) in Caloramator mitchellensis.
